Pyrimidine metabolism - Mycobacterium tuberculosis H37Rv
KEGG pathway mtu00240
Organism: Mycobacterium tuberculosis H37Rv (Prokaryotes > Bacteria > Actinomycetota > Mycobacterium)
Projected from a reference pathway through KEGG orthologs, so not all of it need apply to this organism.
Class: Metabolism > Nucleotide metabolism

Pyrimidine deoxyribonucleotide biosynthesis, UDP => dTTP (module M00938, complete in this genome)
1. UDP => dUDP. dUDP + Thioredoxin disulfide + H2O <=> Thioredoxin + UDP (R02018, EC 1.17.4.1). Catalysed by ribonucleoside-diphosphate reductase alpha chain: nrdZ (Rv0570), nrdE (Rv3051c); ribonucleoside-diphosphate reductase beta chain: nrdB (Rv0233), nrdF1 (Rv1981c), nrdF2 (Rv3048c).
2. dUDP <=> dUTP. ATP + dUDP <=> ADP + dUTP (R02331, EC 2.7.4.6). Catalysed by nucleoside-diphosphate kinase: ndkA (Rv2445c).
3. dUTP => dUMP. dUTP + H2O <=> dUMP + Diphosphate (R02100, EC 3.6.1.23). Catalysed by dUTP diphosphatase: dut (Rv2697c).
4. dUMP => dTMP. dUMP + 5,10-Methylenetetrahydrofolate <=> Dihydrofolate + dTMP (R02101, EC 2.1.1.45). Catalysed by thymidylate synthase: thyA (Rv2764c). Alternatively: 5,10-Methylenetetrahydrofolate + dUMP + NADPH + H+ <=> Tetrahydrofolate + dTMP + NADP+ (R06613, EC 2.1.1.148). Catalysed by thymidylate synthase (FAD): thyX (Rv2754c).
5. dTMP => dTDP. ATP + dTMP <=> ADP + dTDP (R02094, EC 2.7.4.9). Catalysed by dTMP kinase: tmk (Rv3247c).
6. dTDP <=> dTTP. ATP + dTDP <=> ADP + dTTP (R02093, EC 2.7.4.6). Catalysed by nucleoside-diphosphate kinase: ndkA.

Pyrimidine ribonucleotide biosynthesis, UMP => UDP/UTP,CDP/CTP (module M00052, complete in this genome)
1. UMP <=> UDP. ATP + UMP <=> ADP + UDP (R00158, EC 2.7.4.22). Catalysed by uridylate kinase: pyrH (Rv2883c).
2. UDP <=> UTP. ATP + UDP <=> ADP + UTP (R00156, EC 2.7.4.6). Catalysed by nucleoside-diphosphate kinase: ndkA.
3. UTP => CTP. ATP + UTP + Ammonia <=> ADP + Orthophosphate + CTP (R00571, EC 6.3.4.2). Catalysed by CTP synthase: pyrG (Rv1699). Alternatively: ATP + UTP + L-Glutamine + H2O <=> ADP + Orthophosphate + CTP + L-Glutamate (R00573, EC 6.3.4.2). Catalysed by CTP synthase: pyrG.
4. CTP <=> CDP. ATP + CDP <=> ADP + CTP (R00570, EC 2.7.4.6). Catalysed by nucleoside-diphosphate kinase: ndkA.

Deoxyribonucleotide biosynthesis, ADP/GDP/CDP/UDP => dATP/dGTP/dCTP/dUTP (module M00053, complete in this genome)
1. ADP => dADP. dADP + Thioredoxin disulfide + H2O <=> Thioredoxin + ADP (R02017, EC 1.17.4.1). Catalysed by ribonucleoside-diphosphate reductase alpha chain: nrdZ, nrdE; ribonucleoside-diphosphate reductase beta chain: nrdB, nrdF1, nrdF2.
2. dADP => dATP. ATP + dADP <=> ADP + dATP (R01137, EC 2.7.4.6). Catalysed by nucleoside-diphosphate kinase: ndkA.
3. New starting compound: GDP => dGDP. dGDP + Thioredoxin disulfide + H2O <=> GDP + Thioredoxin (R02019, EC 1.17.4.1). Catalysed by ribonucleoside-diphosphate reductase alpha chain: nrdZ, nrdE; ribonucleoside-diphosphate reductase beta chain: nrdB, nrdF1, nrdF2.
4. dGDP => dGTP. ATP + dGDP <=> ADP + dGTP (R01857, EC 2.7.4.6). Catalysed by nucleoside-diphosphate kinase: ndkA.
5. New starting compound: CDP => dCDP. dCDP + Thioredoxin disulfide + H2O <=> Thioredoxin + CDP (R02024, EC 1.17.4.1). Catalysed by ribonucleoside-diphosphate reductase alpha chain: nrdZ, nrdE; ribonucleoside-diphosphate reductase beta chain: nrdB, nrdF1, nrdF2.
6. dCDP <=> dCTP. ATP + dCDP <=> ADP + dCTP (R02326, EC 2.7.4.6). Catalysed by nucleoside-diphosphate kinase: ndkA.
7. New starting compound: UDP => dUDP. Reaction R02018 (nrdZ, nrdE, nrdB, nrdF1, nrdF2), as in step 1 of module M00938.
8. dUDP <=> dUTP. Reaction R02331 (ndkA), as in step 2 of module M00938.

De novo pyrimidine biosynthesis, glutamine (+ PRPP) => UMP (module M00051, partly present)
1. L-Glutamine => Carbamoyl phosphate. 2 ATP + L-Glutamine + HCO3- + H2O <=> 2 ADP + Orthophosphate + L-Glutamate + Carbamoyl phosphate (R00575, EC 6.3.5.5). Catalysed by carbamoyl-phosphate synthase large subunit: carB (Rv1384); carbamoyl-phosphate synthase small subunit: carA (Rv1383).
2. Carbamoyl phosphate => N-Carbamoyl-L-aspartate. Carbamoyl phosphate + L-Aspartate <=> Orthophosphate + N-Carbamoyl-L-aspartate (R01397, EC 2.1.3.2). Catalysed by aspartate carbamoyltransferase catalytic subunit: pyrB (Rv1380).
3. N-Carbamoyl-L-aspartate <=> (S)-Dihydroorotate. (S)-Dihydroorotate + H2O <=> N-Carbamoyl-L-aspartate (R01993, EC 3.5.2.3). Catalysed by dihydroorotase: pyrC (Rv1381).
4. (S)-Dihydroorotate <=> Orotate. (S)-Dihydroorotate + Quinone <=> Orotate + Hydroquinone (R01868, EC 1.3.5.2). Catalysed by dihydroorotate dehydrogenase: pyrD (Rv2139).
5. Orotate + 5-Phospho-alpha-D-ribose 1-diphosphate <=> Orotidine 5'-phosphate. Orotidine 5'-phosphate + Diphosphate <=> Orotate + 5-Phospho-alpha-D-ribose 1-diphosphate (R01870, EC 2.4.2.10). Catalysed by orotate phosphoribosyltransferase: pyrE (Rv0382c).
6. Orotidine 5'-phosphate => UMP. Orotidine 5'-phosphate <=> UMP + CO2 (R00965, EC 4.1.1.23). Catalysed by orotidine-5'-phosphate decarboxylase: pyrF (Rv1385).

Further reactions
* Uracil => UMP. UMP + Diphosphate <=> Uracil + 5-Phospho-alpha-D-ribose 1-diphosphate (R00966, EC 2.4.2.9). Catalysed by uracil phosphoribosyltransferase: upp (Rv3309c); pyrimidine operon attenuation protein / uracil phosphoribosyltransferase: pyrR (Rv1379).
* dUMP => dUDP. ATP + dUMP <=> ADP + dUDP (R02098, EC 2.7.4.9). Catalysed by dTMP kinase: tmk.
* Deoxyuridine <=> Uracil. Deoxyuridine + Orthophosphate <=> Uracil + 2-Deoxy-D-ribose 1-phosphate (R02484, EC 2.4.2.4). Catalysed by thymidine phosphorylase: deoA (Rv3314c).
* Thymidine <=> Thymine + 2-Deoxy-D-ribose 1-phosphate. Thymidine + Orthophosphate <=> Thymine + 2-Deoxy-D-ribose 1-phosphate (R01570, EC 2.4.2.4). Catalysed by thymidine phosphorylase: deoA.
* dTTP => dTMP. dTTP + H2O <=> dTMP + Diphosphate (R11323, EC 3.6.1.9, 3.6.1.-). Catalysed by nucleoside triphosphate diphosphatase: Rv1021; nucleoside triphosphate pyrophosphatase: Rv3282.
* UTP => UMP. UTP + H2O <=> UMP + Diphosphate (R00662, EC 3.6.1.9, 3.6.1.-). Catalysed by nucleoside triphosphate diphosphatase: Rv1021; nucleoside triphosphate pyrophosphatase: Rv3282.
* CTP => CMP. CTP + H2O <=> CMP + Diphosphate (R00515, EC 3.6.1.9, 3.6.1.-). Catalysed by nucleoside triphosphate diphosphatase: Rv1021; nucleoside triphosphate pyrophosphatase: Rv3282.
* CMP <=> CDP. ATP + CMP <=> ADP + CDP (R00512, EC 2.7.4.25). Catalysed by CMP/dCMP kinase: cmk (Rv1712).
* dCMP <=> dCDP. ATP + dCMP <=> ADP + dCDP (R01665, EC 2.7.4.25). Catalysed by CMP/dCMP kinase: cmk.
* 2'-Deoxy-5-hydroxymethylcytidine-5'-diphosphate => 2'-Deoxy-5-hydroxymethylcytidine-5'-triphosphate. 2'-Deoxy-5-hydroxymethylcytidine-5'-diphosphate + ATP <=> 2'-Deoxy-5-hydroxymethylcytidine-5'-triphosphate + ADP (R00139, EC 2.7.4.6). Catalysed by nucleoside-diphosphate kinase: ndkA.
* Deoxycytidine => Deoxyuridine. Deoxycytidine + H2O <=> Deoxyuridine + Ammonia (R02485, EC 3.5.4.5). Catalysed by cytidine deaminase: cdd (Rv3315c).
* dCTP => dUTP. dCTP + H2O <=> dUTP + Ammonia (R02325, EC 3.5.4.13). Catalysed by dCTP deaminase: dcd (Rv0321).
* Cytidine => Uridine. Cytidine + H2O <=> Uridine + Ammonia (R01878, EC 3.5.4.5). Catalysed by cytidine deaminase: cdd.

Compounds on the reference map, across all species
UDP; DNA; RNA; CMP; CTP; L-Glutamine; UTP; Urea; beta-Alanine; UMP; Uracil; CDP; 5-Phospho-alpha-D-ribose 1-diphosphate; Carbamoyl phosphate; Thymine; Thymidine; 3-Oxopropanoate; dCMP; Orotate; Uridine; (S)-Dihydroorotate; dTDP; dTMP; dUMP; Cytosine; Malonate; 5,6-Dihydrouracil; N-Carbamoyl-L-aspartate; dCTP; dTTP; dUTP; Cytidine; Deoxyuridine; 2-Deoxy-D-ribose 1-phosphate; dCDP; Barbiturate; Deoxycytidine; 3',5'-Cyclic CMP; 3-Hydroxypropanoate; Orotidine 5'-phosphate; Pseudouridine 5'-phosphate; (R)-3-Amino-2-methylpropanoate; dUDP; 3'-UMP; Carbamate; Pseudouridine; Methylmalonate; 2',3'-Cyclic CMP; 2',3'-Cyclic UMP; 5-Methylcytosine; 3-Ureidopropionate; 5-Hydroxymethyldeoxycytidylate; 5-Methylbarbiturate; 3'-CMP; P1,P4-Bis(5'-uridyl) tetraphosphate; 2'-Deoxy-5-hydroxymethylcytidine-5'-diphosphate; 2'-Deoxy-5-hydroxymethylcytidine-5'-triphosphate; 3-Oxo-3-ureidopropanoate; (Z)-3-Ureidoacrylate peracid; (Z)-3-Peroxyaminoacrylate; Aminoacrylate; Ureidoacrylate; 3-Oxo-3-ureidoisobutyrate; (R)-5,6-Dihydrothymine; (R)-3-Ureidoisobutyrate; 3',5'-Cyclic UMP

Modules complete in this genome
* Pyrimidine ribonucleotide biosynthesis, UMP => UDP/UTP,CDP/CTP (M00052)
* Deoxyribonucleotide biosynthesis, ADP/GDP/CDP/UDP => dATP/dGTP/dCTP/dUTP (M00053)
* Pyrimidine deoxyribonucleotide biosynthesis, UDP => dTTP (M00938)

Related pathways
* Pentose phosphate pathway; Arginine biosynthesis; Alanine, aspartate and glutamate metabolism; Valine, leucine and isoleucine degradation; beta-Alanine metabolism
